Monobactam biosynthesis - Owariibacterium komagatae
KEGG pathway oko00261
Organism: Owariibacterium komagatae (Prokaryotes > Bacteria > Clostridia > Owariibacterium)
The steps and any description are KEGG's general ones. This genome's genes are matched to them by orthology.
Only part of this genome's gene assignments is listed here.
Class: Metabolism > Biosynthesis of other secondary metabolites

Monobactams are beta-lactam antibiotics containing a monocyclic beta-lactam nucleus, which is structurally different from penicillin and cephalosporin core structures with another fused ring. This diagram shows biosynthesis of nocardicin A, a naturally occurring monobactam, via the pentapeptide formed by condensation of L-4-hydroxyphenylglycine (L-pHPG), L-arginine and L-serine. Other naturally occurring monobactams are also shown but the biosynthetic pathway is not yet fully characterized. Sulfazecin and other 3-aminomonobactamic acid derivatives are derived from serine or threonine, and tabtoxinine-beta-lactam is a phytotoxin. Aztreonam, a synthetic monobactam originally isolated as SQ 26,180 from Chromobacterium violaceum, is the first clinically used monobactam.

## Reactions
  (2S,4S)-4-Hydroxy-2,3,4,5-tetrahydrodipicolinate => 2,3,4,5-Tetrahydrodipicolinate. 2,3,4,5-Tetrahydrodipicolinate + NAD+ + H2O <=> (2S,4S)-4-Hydroxy-2,3,4,5-tetrahydrodipicolinate + NADH + H+ (R04198, EC 1.17.1.8). Catalysed by 4-hydroxy-tetrahydrodipicolinate reductase: dapB (Ruko_03120).
  (2S,4S)-4-Hydroxy-2,3,4,5-tetrahydrodipicolinate => 2,3,4,5-Tetrahydrodipicolinate. 2,3,4,5-Tetrahydrodipicolinate + NADP+ + H2O <=> (2S,4S)-4-Hydroxy-2,3,4,5-tetrahydrodipicolinate + NADPH + H+ (R04199, EC 1.17.1.8). Catalysed by 4-hydroxy-tetrahydrodipicolinate reductase: dapB.

## Other genes on the map
  asd (Ruko_03100): aspartate-semialdehyde dehydrogenase [K00133; EC 1.2.1.11]
